# Glycosphingolipid biosynthesis - globo and isoglobo series - Kryptolebias marmoratus (mangrove rivulus)
KEGG pathway kmr00603
Organism: Kryptolebias marmoratus (mangrove rivulus) (Eukaryotes > Animals > Fishes > other Teleostei)
Projected from a reference pathway through KEGG orthologs, so not all of it need apply to this organism.
Class: Metabolism > Glycan biosynthesis and metabolism

## Reactions
Lactosylceramide => iGb3-Cer. UDP-D-galactose + Lactosylceramide <=> UDP + iGb3-Cer (R11320, EC 2.4.1.87). Catalysed by alpha-1,3-galactosyltransferase 2: 108229171, 108229172, 108231546, 108231617, 108234809, 119616584.
iGb4-Cer => (Gal)2 (GalNAc)2 (Glc)1 (Cer)1. UDP-N-acetyl-D-galactosamine + iGb4-Cer <=> UDP + G02977 (R11322, EC 2.4.1.88). Catalysed by globoside alpha-N-acetylgalactosaminyltransferase: 108228886, 108239823, 108251530.
Globotriaosylceramide => Lactosylceramide. H2O + Globotriaosylceramide <=> D-Galactose + Lactosylceramide (R05961, EC 3.2.1.22). Catalysed by alpha-galactosidase: gla (108231387).
Globoside => Globotriaosylceramide. H2O + Globoside <=> N-Acetyl-D-galactosamine + Globotriaosylceramide (R05963, EC 3.2.1.52). Catalysed by hexosaminidase: hexa (108229974), hexb (108244779).
(Gal)4 (GalNAc)1 (Glc)1 (GlcNAc)1 (Cer)1 => (Gal)4 (GalNAc)1 (Glc)1 (GlcNAc)1 (LFuc)1 (Cer)1. GDP-L-fucose + G00103 <=> GDP + G00104 (R05904, EC 2.4.1.152). Catalysed by 4-galactosyl-N-acetylglucosaminide 3-alpha-L-fucosyltransferase: 108233304, fut9a (108237367).
Galactosylgloboside => Monosialylgalactosylgloboside. CMP-N-acetylneuraminate + Galactosylgloboside <=> CMP + Monosialylgalactosylgloboside (R05967, EC 2.4.3.2). Catalysed by beta-galactoside alpha-2,3-sialyltransferase (sialyltransferase 4A): 108238770; beta-galactoside alpha-2,3-sialyltransferase (sialyltransferase 4B): st3gal2 (108251125).
Monosialylgalactosylgloboside => V3(NeuAc)2-Gb5Cer. Monosialylgalactosylgloboside + CMP-N-acetylneuraminate <=> V3(NeuAc)2-Gb5Cer + CMP (R13175, EC 2.4.3.8). Catalysed by alpha-N-acetylneuraminate alpha-2,8-sialyltransferase (sialyltransferase 8A): st8sia1 (108235108).
Globoside => Forssman antigen. UDP-N-acetyl-D-galactosamine + Globoside <=> UDP + Forssman antigen (R05965, EC 2.4.1.88). Catalysed by globoside alpha-N-acetylgalactosaminyltransferase: 108228886, 108239823, 108251530.
Forssman antigen => Globoside. H2O + Forssman antigen <=> N-Acetyl-D-galactosamine + Globoside (R05966, EC 3.2.1.49). Catalysed by alpha-N-acetylgalactosaminidase: naga (108247662).
